Organism: Pistacia vera

Inferred computationally, by protein orthology, from the curated rice pathway; names of forms and residue numbers follow that pathway's proteins.

Steps:

Step 1. umbelliferone+dimethylallyl-PP->demethylsuberosin+diphosphate
umbelliferone + DMAPP → demethylsuberosin + PPi
Takes place in: cytosol
Catalysed by: Prenyltransferase, prenyltransferase activity (EC 2.5.1)
Where:
  DMAPP = prenyl diphosphate
  Prenyltransferase = any of LOC116132670, LOC116130864, Homologues of prenyltransferase (LOC_OS03G09060.1)
  Homologues of prenyltransferase (LOC_OS03G09060.1) = any of LOC116117488, LOC116113571

Members (4): LOC116113571, LOC116117488, LOC116130864, LOC116132670

Pathway: Linear furanocoumarin biosynthesis
Plant Reactome R-PVE-1119353; GO: coumarin biosynthetic process (GO:0009805)

Part of: Secondary metabolism